N(7)-methylguanine-tRNA biosynthesis in Saccharopolyspora elongata

Class: tRNA modification. Proteins placed by automatic annotation (unreviewed entries).

Member: tRNA (guanine(46)-N(7))-methyltransferase (EC 2.1.1.33). Genes: trmB (E1288_26250, A0A4R4YFQ8)
  guanosine(46) in tRNA + S-adenosyl-L-methionine = N(7)-methylguanosine(46) in tRNA + S-adenosyl-L-homocysteine [RHEA:42708]
